EMBL GEMs Thermacetogenium phaeum DSM 12270: Transport, extracellular
Organism: Thermacetogenium phaeum DSM 12270
27 reactions and 13 genes.
The model file names no subsystems; reactions are grouped by the subsystem or pathway that their identifiers have in BiGG, VMH, KEGG or MetaCyc, so a group may be only a fragment of its pathway.

1. 4 aminobutyrate reversible transport in via proton symport
   4-Aminobutanoate [extracellular space] + H+ [extracellular space] <-> 4-Aminobutanoate [cytosol] + H+ [cytosol]

2. Acetaldehyde reversible transport
   Acetaldehyde [extracellular space] <-> Acetaldehyde [cytosol]
   Genes: none (spontaneous)

3. L alanine reversible transport via proton symport
   L-Alanine [extracellular space] + H+ [extracellular space] <-> L-Alanine [cytosol] + H+ [cytosol]
   Genes: WP_015050937.1

4. Alanine-Sodium symporter
   L-Alanine [extracellular space] + Sodium [extracellular space] -> L-Alanine [cytosol] + Sodium [cytosol]
   Genes: WP_015050937.1

5. Benzoate transport (diffusion)
   Benzoate [extracellular space] <-> Benzoate [cytosol]
   Genes: none (spontaneous)

6. Lysine/Cadaverine antiporter
   1,5-Diaminopentane [cytosol] + H+ [extracellular space] + L-Lysine [extracellular space] -> H+ [cytosol] + L-Lysine [cytosol] + 1,5-Diaminopentane [extracellular space]

7. Choline transport via proton symport
   Choline [extracellular space] + H+ [extracellular space] <-> Choline [cytosol] + H+ [cytosol]
   Genes: WP_015051789.1

8. CO2 transporter via diffusion
   CO2 [extracellular space] <-> CO2 [cytosol]
   Genes: none (spontaneous)

9. Deoxyadenosine transport in via proton symport
   Deoxyadenosine [extracellular space] + H+ [extracellular space] -> Deoxyadenosine [cytosol] + H+ [cytosol]
   Genes: WP_015049715.1

10. M-diaminopimelic acid ABC transport
   ATP [cytosol] + H2O [cytosol] + Meso-2,6-Diaminoheptanedioate [extracellular space] -> Meso-2,6-Diaminoheptanedioate [cytosol] + ADP [cytosol] + H+ [cytosol] + Phosphate [cytosol]

11. Glycine reversible transport via proton symport
   Glycine [extracellular space] + H+ [extracellular space] <-> Glycine [cytosol] + H+ [cytosol]
   Genes: WP_015050937.1

12. Guanosine transport in via proton symport
   Guanosine [extracellular space] + H+ [extracellular space] -> Guanosine [cytosol] + H+ [cytosol]
   Genes: WP_015049715.1

13. Guanine reversible transport via proton symport
   Guanine [extracellular space] + H+ [extracellular space] -> Guanine [cytosol] + H+ [cytosol]
   Genes: WP_015051508.1

14. H2O transport via diffusion
   H2O [extracellular space] <-> H2O [cytosol]
   Genes: none (spontaneous)

15. H2St
   Hydrogen sulfide [extracellular space] <-> Hydrogen sulfide [cytosol]
   Genes: none (spontaneous)

16. Hypoxanthine reversible transport via proton symport
   H+ [extracellular space] + Hypoxanthine [extracellular space] -> H+ [cytosol] + Hypoxanthine [cytosol]
   Genes: WP_015051508.1

17. Potassium reversible transport  via proton symport
   H+ [extracellular space] + Potassium [extracellular space] -> H+ [cytosol] + Potassium [cytosol]
   Genes: WP_015051907.1 or WP_015051916.1 or (WP_015051916.1 and WP_015051919.1)

18. L lactate reversible transport via proton symport
   H+ [extracellular space] + L-Lactate [extracellular space] <-> H+ [cytosol] + L-Lactate [cytosol]

19. Sodium proton antiporter  HNA is 11
   Sodium [cytosol] + H+ [extracellular space] -> H+ [cytosol] + Sodium [extracellular space]
   Genes: WP_015051500.1 or WP_028990912.1

20. Ammonia reversible transport
   Ammonium [extracellular space] <-> Ammonium [cytosol]
   Genes: WP_015049986.1 (can also be spontaneous)

21. O2 transport  diffusion
   O2 [extracellular space] <-> O2 [cytosol]
   Genes: none (spontaneous)

22. Pantothenate sodium symporter
   Sodium [extracellular space] + (R)-Pantothenate [extracellular space] <-> Sodium [cytosol] + (R)-Pantothenate [cytosol]
   Genes: WP_015051102.1

23. L proline reversible transport via proton symport
   H+ [extracellular space] + L-Proline [extracellular space] <-> H+ [cytosol] + L-Proline [cytosol]
   Genes: WP_015051102.1

24. SO4t4 2
   2 Sodium [extracellular space] + Sulfate [extracellular space] -> 2 Sodium [cytosol] + Sulfate [cytosol]
   Genes: WP_015050284.1

25. Spermidine transport out via proton antiport
   Spermidine [cytosol] + H+ [extracellular space] -> H+ [cytosol] + Spermidine [extracellular space]
   Genes: WP_081578681.1

26. Thiamine transport in via proton symport
   H+ [extracellular space] + Thiamin [extracellular space] -> H+ [cytosol] + Thiamin [cytosol]

27. Xanthosine transport in via proton symport
   H+ [extracellular space] + Xanthosine [extracellular space] <-> H+ [cytosol] + Xanthosine [cytosol]
   Genes: WP_015049715.1